Paraburkholderia_fungorum_MAG_03_testmultiplegenomes (TheMEMOLab/SalmonMicrobialGenomeAtlas_SMGA): Lysine metabolism
Organism: Paraburkholderia fungorum
11 reactions and 17 genes.

- L-2-aminoadipate(1-) + 2-Oxoglutarate <=> 2-oxoadipate(2-) + L-glutamate in the cytosol. 2-Aminoadipate Transaminase, Irreversible, encoded by Paraburkholderia_fungorum_MAG_03__testmultiplegenomes.RAST.CDS.4864.
- L-Aspartate 4-semialdehyde + Pyruvate => 2,3-Dihydrodipicolinate + 2 H2O + H+ in the cytosol. dihydrodipicolinate synthase, encoded by (Paraburkholderia_fungorum_MAG_03__testmultiplegenomes.RAST.CDS.1747 or Paraburkholderia_fungorum_MAG_03__testmultiplegenomes.RAST.CDS.6375) or Paraburkholderia_fungorum_MAG_03__testmultiplegenomes.RAST.CDS.1070 or (Paraburkholderia_fungorum_MAG_03__testmultiplegenomes.RAST.CDS.6335 or Paraburkholderia_fungorum_MAG_03__testmultiplegenomes.RAST.CDS.495 or Paraburkholderia_fungorum_MAG_03__testmultiplegenomes.RAST.CDS.5986 or Paraburkholderia_fungorum_MAG_03__testmultiplegenomes.RAST.CDS.5177) or Paraburkholderia_fungorum_MAG_03__testmultiplegenomes.RAST.CDS.6689.
- 2,3-Dihydrodipicolinate + H+ + NADPH => NADP+ + 2,3,4,5-Tetrahydrodipicolinate in the cytosol. dihydrodipicolinate reductase (NADPH) (EC 1.3.1.26), encoded by Paraburkholderia_fungorum_MAG_03__testmultiplegenomes.RAST.CDS.4744.
- 2 H+ + NADPH + Ammonium + 2,3,4,5-Tetrahydrodipicolinate => meso-2,6-Diaminoheptanedioate + NADP+ in the cytosol. diaminopimelate dehydrogenase, no gene assigned.
- meso-2,6-Diaminoheptanedioate + H+ => CO2 + L-lysine in the cytosol. diaminopimelate decarboxylase (EC 4.1.1.20), encoded by Paraburkholderia_fungorum_MAG_03__testmultiplegenomes.RAST.CDS.5933 or Paraburkholderia_fungorum_MAG_03__testmultiplegenomes.RAST.CDS.1621 or Paraburkholderia_fungorum_MAG_03__testmultiplegenomes.RAST.CDS.3278.
- H+ + L-lysine => 1,5-Diaminopentane + CO2 in the cytosol. lysine decarboxylase (EC 4.1.1.18), encoded by Paraburkholderia_fungorum_MAG_03__testmultiplegenomes.RAST.CDS.2119.
- LL-2,6-Diaminoheptanedioate <=> meso-2,6-Diaminoheptanedioate in the cytosol. diaminopimelate epimerase (EC 5.1.1.7), encoded by Paraburkholderia_fungorum_MAG_03__testmultiplegenomes.RAST.CDS.164.
- NAD+ + 2,3,4,5-Tetrahydrodipicolinate <=> 2,3-Dihydrodipicolinate + H+ + NADH in the cytosol. 2,3,4,5-Tetrahydrodipicolinate:NAD+ oxidoreductase, encoded by Paraburkholderia_fungorum_MAG_03__testmultiplegenomes.RAST.CDS.4744.
- L-2-Amino-6-oxopimelate => H2O + H+ + 2,3,4,5-Tetrahydrodipicolinate in the cytosol. L-2-Amino-6-oxopimelate conversion to 2,3,4,5-Tetrahydrodipicolinate (spontaneous), no gene assigned.
- H2O + NAD+ + 5-Oxopentanoate <=> Glutarate + 2 H+ + NADH in the cytosol. glutarate-semialdehyde:NAD+ oxidoreductase (EC 1.2.1.20), encoded by Paraburkholderia_fungorum_MAG_03__testmultiplegenomes.RAST.CDS.47.
- H2O + N-Succinyl-LL-2,6-diaminoheptanedioate => LL-2,6-Diaminoheptanedioate + Succinate in the cytosol. succinyl-diaminopimelate desuccinylase (EC 3.5.1.18), encoded by Paraburkholderia_fungorum_MAG_03__testmultiplegenomes.RAST.CDS.5811.

Genes: Paraburkholderia_fungorum_MAG_03__testmultiplegenomes.RAST.CDS.4864, Paraburkholderia_fungorum_MAG_03__testmultiplegenomes.RAST.CDS.5933, Paraburkholderia_fungorum_MAG_03__testmultiplegenomes.RAST.CDS.1621, Paraburkholderia_fungorum_MAG_03__testmultiplegenomes.RAST.CDS.3278, Paraburkholderia_fungorum_MAG_03__testmultiplegenomes.RAST.CDS.164, Paraburkholderia_fungorum_MAG_03__testmultiplegenomes.RAST.CDS.4744, Paraburkholderia_fungorum_MAG_03__testmultiplegenomes.RAST.CDS.1747, Paraburkholderia_fungorum_MAG_03__testmultiplegenomes.RAST.CDS.6375, Paraburkholderia_fungorum_MAG_03__testmultiplegenomes.RAST.CDS.1070, Paraburkholderia_fungorum_MAG_03__testmultiplegenomes.RAST.CDS.6335, Paraburkholderia_fungorum_MAG_03__testmultiplegenomes.RAST.CDS.495, Paraburkholderia_fungorum_MAG_03__testmultiplegenomes.RAST.CDS.5986, Paraburkholderia_fungorum_MAG_03__testmultiplegenomes.RAST.CDS.5177, Paraburkholderia_fungorum_MAG_03__testmultiplegenomes.RAST.CDS.6689, Paraburkholderia_fungorum_MAG_03__testmultiplegenomes.RAST.CDS.2119, Paraburkholderia_fungorum_MAG_03__testmultiplegenomes.RAST.CDS.47, Paraburkholderia_fungorum_MAG_03__testmultiplegenomes.RAST.CDS.5811